EMBL GEMs Actinosynnema mirum DSM 43827: Phosphate and sulfur
Organism: Actinosynnema mirum DSM 43827
8 reactions and 2 genes.
The model file names no subsystems; reactions are grouped by the subsystem or pathway that their identifiers have in BiGG, VMH, KEGG or MetaCyc, so a group may be only a fragment of its pathway.

1. FMN dependent monooxygenase  ethanesulfonate
   O2 + Ethanesulfonate + Flavin mononucleotide reduced -> Acetaldehyde + FMN + H+ + H2O + Sulfite  (cytosol)
   Genes: WP_015805579.1

2. Sulfite reductase  NADPH2, EC 1.8.1.2
   4 H+ + 3 Nicotinamide adenine dinucleotide phosphate - reduced + Sulfite -> 3 H2O + Hydrogen sulfide + 3 Nicotinamide adenine dinucleotide phosphate  (cytosol)
   Genes: WP_084798900.1

3. FmnRD dependent monooxygenase  methanesulfonate
   Methanesulfonate + O2 + Flavin mononucleotide reduced -> Formaldehyde + FMN + H+ + H2O + Sulfite  (cytosol)
   Genes: WP_015805579.1

4. FMN dependent monooxygenase  butanesulfonate
   O2 + Butanesulfonate + Flavin mononucleotide reduced -> Butanal + FMN + H+ + H2O + Sulfite  (cytosol)
   Genes: WP_015805579.1

5. FMN dependent monooxygenase  hexanesulfonate
   O2 + Flavin mononucleotide reduced + Hexanesulfonate -> FMN + H+ + H2O + Sulfite + Hexanal  (cytosol)
   Genes: WP_015805579.1

6. FMN dependent monooxygenase  taurine
   O2 + Taurine + Flavin mononucleotide reduced -> FMN + H+ + H2O + Sulfite + Aminoacetaldehyde  (cytosol)
   Genes: WP_015805579.1

7. FMN dependent monooxygenase  sulfoacetate
   O2 + Flavin mononucleotide reduced + Sulfoacetate -> FMN + Glyoxylate + H+ + H2O + Sulfite  (cytosol)
   Genes: WP_015805579.1

8. FMN dependent monooxygenase  isethionate
   O2 + Flavin mononucleotide reduced + Isethionate -> FMN + Glycolaldehyde + H+ + H2O + Sulfite  (cytosol)
   Genes: WP_015805579.1

Genes: WP_015805579.1, WP_084798900.1